Pathway: beta-Alanine metabolism - Enterobacter chuandaensis
KEGG pathway echu00410
Organism: Enterobacter chuandaensis (Prokaryotes > Bacteria > Enterobacteria > Enterobacter)
Projected from a reference pathway through KEGG orthologs, so not all of it need apply to this organism.
Only part of this genome's gene assignments is listed here.
Class: Metabolism > Metabolism of other amino acids

Reactions
  Propenoyl-CoA <=> 3-Hydroxypropionyl-CoA. 3-Hydroxypropionyl-CoA <=> Propenoyl-CoA + H2O (R03045, EC 4.2.1.17). Catalysed by enoyl-CoA hydratase: paaF (RQP59_13575); 3-hydroxyacyl-CoA dehydrogenase / enoyl-CoA hydratase / 3-hydroxybutyryl-CoA epimerase: fadJ (RQP59_16800); 3-hydroxyacyl-CoA dehydrogenase / enoyl-CoA hydratase / 3-hydroxybutyryl-CoA epimerase / enoyl-CoA isomerase: fadB (RQP59_22605).
  beta-Alanine => Pantothenate. ATP + (R)-Pantoate + beta-Alanine <=> AMP + Diphosphate + Pantothenate (R02473, EC 6.3.2.1). Catalysed by pantoate--beta-alanine ligase: panC (RQP59_04375).
  L-Aspartate => beta-Alanine. L-Aspartate <=> beta-Alanine + CO2 (R00489, EC 4.1.1.11). Catalysed by aspartate 1-decarboxylase: panD (RQP59_04370).
  4-Aminobutyraldehyde => 4-Aminobutanoate. 4-Aminobutyraldehyde + NAD+ + H2O <=> 4-Aminobutanoate + NADH + H+ (R02549, EC 1.2.1.19). Catalysed by aminobutyraldehyde dehydrogenase: patD (RQP59_12210).
  1,3-Diaminopropane => 3-Aminopropanal. 1,3-Diaminopropane + Oxygen + H2O <=> 3-Aminopropanal + Ammonia + Hydrogen peroxide (R03139, EC 1.4.3.21). Catalysed by primary-amine oxidase: tynA (RQP59_13625).
